Protein neddylation in Probosciger aterrimus

Class: Protein modification. Proteins placed by automatic annotation (unreviewed entries).

Other members. Genes: Uba3 (PROATE_R01739, A0A7K5F1G5), Nae1 (PROATE_R07730, A0A7K5FCN7)
